Pathway: Inositol phosphate metabolism - Mucilaginibacter sp. cycad4
KEGG pathway muy00562
Organism: Mucilaginibacter sp. cycad4 (Prokaryotes > Bacteria > Bacteroidota > Mucilaginibacter)
Projected from a reference pathway through KEGG orthologs, so not all of it need apply to this organism.
Class: Metabolism > Carbohydrate metabolism

Reactions:
1D-myo-Inositol 3-phosphate => myo-Inositol. 1D-myo-Inositol 3-phosphate + H2O <=> myo-Inositol + Orthophosphate (R01187, EC 3.1.3.25). Catalysed by myo-inositol-1(or 4)-monophosphatase: SNE26_11080.
1-Phosphatidyl-D-myo-inositol => Inositol 1-phosphate. 1-Phosphatidyl-D-myo-inositol + H2O <=> Inositol 1-phosphate + 1,2-Diacyl-sn-glycerol (R03332, EC 3.1.4.3). Catalysed by phospholipase C: SNE26_28495.
Inositol 1-phosphate => myo-Inositol. Inositol 1-phosphate + H2O <=> myo-Inositol + Orthophosphate (R01185, EC 3.1.3.25). Catalysed by myo-inositol-1(or 4)-monophosphatase: SNE26_11080.
1D-myo-Inositol 3-phosphate => 1-Phosphatidyl-1D-myo-inositol 3-phosphate. 1D-myo-Inositol 3-phosphate + CDP-diacylglycerol <=> 1-Phosphatidyl-1D-myo-inositol 3-phosphate + CMP (R13328, EC 2.7.8.-). Catalysed by phosphatidylinositol phosphate synthase: SNE26_03950.
myo-Inositol 4-phosphate => myo-Inositol. myo-Inositol 4-phosphate + H2O <=> myo-Inositol + Orthophosphate (R01186, EC 3.1.3.25). Catalysed by myo-inositol-1(or 4)-monophosphatase: SNE26_11080.
Phytic acid => D-myo-Inositol 1,2,4,5,6-pentakisphosphate. Phytic acid + H2O <=> D-myo-Inositol 1,2,4,5,6-pentakisphosphate + Orthophosphate (R03371, EC 3.1.3.8). Catalysed by 3-phytase: SNE26_26810.
D-Glucose 6-phosphate <=> 1D-myo-Inositol 3-phosphate (R07324, EC 5.5.1.4). Catalysed by myo-inositol-1-phosphate synthase: SNE26_03960.
